UDP-alpha-D-glucuronate biosynthesis in Mesobacillus subterraneus

Class: Nucleotide-sugar biosynthesis. Proteins placed by automatic annotation (unreviewed entries).

Sub-pathway: UDP-alpha-D-glucuronate from UDP-alpha-D-glucose
Step 1 of 1: UDP-glucose 6-dehydrogenase (EC 1.1.1.22). Genes: UB32_17875 (A0A0D6Z508), UB32_17060 (A0A0D6Z718), UB32_10685 (A0A0D6Z8Y3)
  UDP-alpha-D-glucose + 2 NAD(+) + H2O = UDP-alpha-D-glucuronate + 2 NADH + 3 H(+) [RHEA:23596]
